Organism: Ktedonosporobacter rubrisoli. Proteins placed by automatic annotation (unreviewed entries).

Sub-pathway: isocitrate from oxaloacetate
Step 1 of 2: citrate synthase (unknown stereospecificity) (EC 2.3.3.16); citrate (Si)-synthase (EC 2.3.3.1). Genes: EPA93_35425 (A0A4P6JYS4), EPA93_38350 (A0A4V0Z003)
  oxaloacetate + acetyl-CoA + H2O = citrate + CoA + H(+) [RHEA:16845]
Step 2 of 2: aconitate hydratase (EC 4.2.1.3). Genes: acnA (EPA93_12530, A0A4P6JNH0), acnA (EPA93_39735, A0A4P6K252), acnA (EPA93_12535, A0A4P6K636)
  citrate = D-threo-isocitrate [RHEA:10336]

Sub-pathway: succinate from succinyl-CoA (ligase route)
Step 1 of 1: succinate--CoA ligase (ADP-forming) (EC 6.2.1.5); succinate--CoA ligase (GDP-forming) (EC 6.2.1.4). Genes: sucD (EPA93_42170, A0A4P6K225)
  succinate + ATP + CoA = succinyl-CoA + ADP + phosphate [RHEA:17661]
  GTP + succinate + CoA = succinyl-CoA + GDP + phosphate [RHEA:22120]

Sub-pathway: fumarate from succinate (eukaryal route)
Step 1 of 1: succinate dehydrogenase (EC 1.3.5.1). Genes: EPA93_05800 (A0A4P6JKF9), EPA93_28475 (A0A4P6JWE9)
  a quinone + succinate = fumarate + a quinol [RHEA:40523]

Sub-pathway: (S)-malate from fumarate
Step 1 of 1: fumarate hydratase (EC 4.2.1.2). Genes: fumC (EPA93_30050, A0A4P6JWC6)
  (S)-malate = fumarate + H2O [RHEA:12460]

Not placed at a step:
Other members. Genes: EPA93_12525 (A0A4P6JND4), EPA93_18010 (A0A4P6JR40), EPA93_35555 (A0A4P6JZR6), EPA93_10630 (A0A4V0YYJ5)

Pathway: tricarboxylic acid cycle (carbohydrate metabolism) in Ktedonosporobacter rubrisoli.
